# Protein export - Nitrosomonas communis
KEGG pathway nco03060
Organism: Nitrosomonas communis (Prokaryotes > Bacteria > Betaproteobacteria > Nitrosomonas)
Projected from a reference pathway through KEGG orthologs, so not all of it need apply to this organism.
Class: Genetic Information Processing > Folding, sorting and degradation

[Genes]
- secY (AAW31_16600): preprotein translocase subunit SecY [K03076]
- AAW31_01325: preprotein translocase subunit SecE [K03073]
- AAW31_03895: preprotein translocase subunit SecG [K03075]
- AAW31_05355: preprotein translocase subunit SecD [K03072]
- AAW31_05360: preprotein translocase subunit SecF [K03074]
- AAW31_05350: preprotein translocase subunit YajC [K03210]
- AAW31_01725: insertase [K03217]
- secA (AAW31_05475): preprotein translocase subunit SecA [K03070; EC 7.4.2.8]
- AAW31_07505: preprotein translocase subunit SecB [K03071]
- AAW31_16015: signal recognition particle [K03106; EC 3.6.5.4]
- AAW31_11770: cell division protein FtsY [K03110]
- AAW31_17390: preprotein translocase subunit TatA [K03116]
- AAW31_17385: hypothetical protein [K03117]
- AAW31_15595: signal peptidase [K03100; EC 3.4.21.89]
- AAW31_18245: peptidase A8 [K03101; EC 3.4.23.36]
